Fatty acid beta-oxidation in Flavobacterium hercynium

Class: Lipid metabolism. Proteins placed by automatic annotation (unreviewed entries).

Member: 3-hydroxyacyl-CoA dehydrogenase (EC 1.1.1.35). Genes: B0A66_15015 (A0A226H3A7)
  a (3S)-3-hydroxyacyl-CoA + NAD(+) = a 3-oxoacyl-CoA + NADH + H(+) [RHEA:22432]
